L-histidine degradation into L-glutamate in Roseinatronobacter bogoriensis subsp. barguzinensis

Class: Amino-acid degradation. Proteins placed by automatic annotation (unreviewed entries).

Sub-pathway: N-formimidoyl-L-glutamate from L-histidine
Step 1 of 3: histidine ammonia-lyase (EC 4.3.1.3). Genes: hutH (BG454_17855, A0A2K8KEL8)
  L-histidine = trans-urocanate + NH4(+) [RHEA:21232]
Step 2 of 3: urocanate hydratase (EC 4.2.1.49). Genes: hutU (BG454_17865, A0A2K8KK78)
  4-imidazolone-5-propanoate = trans-urocanate + H2O [RHEA:13101]
Step 3 of 3: imidazolonepropionase (EC 3.5.2.7). Genes: hutI (BG454_17850, A0A2K8KI50)
  4-imidazolone-5-propanoate + H2O = N-formimidoyl-L-glutamate [RHEA:23660]
